Pathway: Fatty acid biosynthesis - Comamonas terrigena
KEGG pathway ctez00061
Organism: Comamonas terrigena (Prokaryotes > Bacteria > Betaproteobacteria > Comamonas)
Projected from a reference pathway through KEGG orthologs, so not all of it need apply to this organism.
Class: Metabolism > Lipid metabolism

[Fatty acid biosynthesis, elongation (module M00083, complete in this genome)]
(1) Acetyl-[acyl-carrier protein] + Malonyl-[acyl-carrier protein] => Acetoacetyl-[acp]. Acetyl-[acyl-carrier protein] + Malonyl-[acyl-carrier protein] <=> Acetoacetyl-[acp] + CO2 + Acyl-carrier protein (R04355, EC 2.3.1.179, 2.3.1.41). Catalysed by 3-oxoacyl-[acyl-carrier-protein] synthase I: fabB (CT3_36720); 3-oxoacyl-[acyl-carrier-protein] synthase II: fabF (CT3_34170), fabF2 (CT3_37080).
(2) Acetoacetyl-[acp] <=> (3R)-3-Hydroxybutanoyl-[acyl-carrier protein]. (3R)-3-Hydroxybutanoyl-[acyl-carrier protein] + NADP+ <=> Acetoacetyl-[acp] + NADPH + H+ (R04533, EC 1.1.1.100). Catalysed by 3-oxoacyl-[acyl-carrier protein] reductase: CT3_08490, CT3_13720, CT3_17040, CT3_31800, fabG_2 (CT3_34190).
(3) (3R)-3-Hydroxybutanoyl-[acyl-carrier protein] <=> But-2-enoyl-[acyl-carrier protein]. (3R)-3-Hydroxybutanoyl-[acyl-carrier protein] <=> But-2-enoyl-[acyl-carrier protein] + H2O (R04428, EC 4.2.1.59). Catalysed by 3-hydroxyacyl-[acyl-carrier protein] dehydratase / trans-2-decenoyl-[acyl-carrier protein] isomerase: fabA (CT3_36730); 3-hydroxyacyl-[acyl-carrier-protein] dehydratase: fabZ (CT3_13220).
(4) But-2-enoyl-[acyl-carrier protein] <=> Butyryl-[acp]. Butyryl-[acp] + NAD+ <=> But-2-enoyl-[acyl-carrier protein] + NADH + H+ (R04429, EC 1.3.1.9). Catalysed by enoyl-[acyl-carrier protein] reductase I: fabI (CT3_16340), CT3_37450. Alternatively: Butyryl-[acp] + NADP+ <=> But-2-enoyl-[acyl-carrier protein] + NADPH + H+ (R04430, EC 1.3.1.10). Catalysed by enoyl-[acyl-carrier protein] reductase I: fabI, CT3_37450.
(5) Butyryl-[acp] + Malonyl-[acyl-carrier protein] => 3-Oxohexanoyl-[acp]. Butyryl-[acp] + Malonyl-[acyl-carrier protein] <=> 3-Oxohexanoyl-[acp] + CO2 + Acyl-carrier protein (R04952, EC 2.3.1.179, 2.3.1.41). Catalysed by 3-oxoacyl-[acyl-carrier-protein] synthase I: fabB; 3-oxoacyl-[acyl-carrier-protein] synthase II: fabF, fabF2.
(6) 3-Oxohexanoyl-[acp] <=> (3R)-3-Hydroxyhexanoyl-[acyl-carrier protein]. (3R)-3-Hydroxyhexanoyl-[acyl-carrier protein] + NADP+ <=> 3-Oxohexanoyl-[acp] + NADPH + H+ (R04953, EC 1.1.1.100). Catalysed by 3-oxoacyl-[acyl-carrier protein] reductase: CT3_08490, CT3_13720, CT3_17040, CT3_31800, fabG_2.
(7) (3R)-3-Hydroxyhexanoyl-[acyl-carrier protein] <=> trans-Hex-2-enoyl-[acp]. (3R)-3-Hydroxyhexanoyl-[acyl-carrier protein] <=> trans-Hex-2-enoyl-[acp] + H2O (R04954, EC 4.2.1.59). Catalysed by 3-hydroxyacyl-[acyl-carrier protein] dehydratase / trans-2-decenoyl-[acyl-carrier protein] isomerase: fabA; 3-hydroxyacyl-[acyl-carrier-protein] dehydratase: fabZ.
(8) trans-Hex-2-enoyl-[acp] <=> Hexanoyl-[acp]. Hexanoyl-[acp] + NAD+ <=> trans-Hex-2-enoyl-[acp] + NADH + H+ (R04955, EC 1.3.1.9). Catalysed by enoyl-[acyl-carrier protein] reductase I: fabI, CT3_37450. Alternatively: Hexanoyl-[acp] + NADP+ <=> trans-Hex-2-enoyl-[acp] + NADPH + H+ (R04956, EC 1.3.1.10). Catalysed by enoyl-[acyl-carrier protein] reductase I: fabI, CT3_37450.
(9) Hexanoyl-[acp] + Malonyl-[acyl-carrier protein] => 3-Oxooctanoyl-[acp]. Hexanoyl-[acp] + Malonyl-[acyl-carrier protein] <=> 3-Oxooctanoyl-[acp] + CO2 + Acyl-carrier protein (R04957, EC 2.3.1.179, 2.3.1.41). Catalysed by 3-oxoacyl-[acyl-carrier-protein] synthase I: fabB; 3-oxoacyl-[acyl-carrier-protein] synthase II: fabF, fabF2.
(10) 3-Oxooctanoyl-[acp] <=> (3R)-3-Hydroxyoctanoyl-[acyl-carrier protein]. (3R)-3-Hydroxyoctanoyl-[acyl-carrier protein] + NADP+ <=> 3-Oxooctanoyl-[acp] + NADPH + H+ (R04536, EC 1.1.1.100). Catalysed by 3-oxoacyl-[acyl-carrier protein] reductase: CT3_08490, CT3_13720, CT3_17040, CT3_31800, fabG_2.
(11) (3R)-3-Hydroxyoctanoyl-[acyl-carrier protein] <=> trans-Oct-2-enoyl-[acp]. (3R)-3-Hydroxyoctanoyl-[acyl-carrier protein] <=> trans-Oct-2-enoyl-[acp] + H2O (R04537, EC 4.2.1.59). Catalysed by 3-hydroxyacyl-[acyl-carrier protein] dehydratase / trans-2-decenoyl-[acyl-carrier protein] isomerase: fabA; 3-hydroxyacyl-[acyl-carrier-protein] dehydratase: fabZ.
(12) trans-Oct-2-enoyl-[acp] <=> Octanoyl-[acp]. Octanoyl-[acp] + NAD+ <=> trans-Oct-2-enoyl-[acp] + NADH + H+ (R04958, EC 1.3.1.9). Catalysed by enoyl-[acyl-carrier protein] reductase I: fabI, CT3_37450. Alternatively: Octanoyl-[acp] + NADP+ <=> trans-Oct-2-enoyl-[acp] + NADPH + H+ (R04959, EC 1.3.1.10). Catalysed by enoyl-[acyl-carrier protein] reductase I: fabI, CT3_37450.
(13) Octanoyl-[acp] + Malonyl-[acyl-carrier protein] => 3-Oxodecanoyl-[acp]. Octanoyl-[acp] + Malonyl-[acyl-carrier protein] <=> 3-Oxodecanoyl-[acp] + CO2 + Acyl-carrier protein (R04960, EC 2.3.1.179, 2.3.1.41). Catalysed by 3-oxoacyl-[acyl-carrier-protein] synthase I: fabB; 3-oxoacyl-[acyl-carrier-protein] synthase II: fabF, fabF2.
(14) 3-Oxodecanoyl-[acp] <=> (3R)-3-Hydroxydecanoyl-[acyl-carrier protein]. (3R)-3-Hydroxydecanoyl-[acyl-carrier protein] + NADP+ <=> 3-Oxodecanoyl-[acp] + NADPH (R04534, EC 1.1.1.100). Catalysed by 3-oxoacyl-[acyl-carrier protein] reductase: CT3_08490, CT3_13720, CT3_17040, CT3_31800, fabG_2.
(15) (3R)-3-Hydroxydecanoyl-[acyl-carrier protein] <=> trans-Dec-2-enoyl-[acp]. (3R)-3-Hydroxydecanoyl-[acyl-carrier protein] <=> trans-Dec-2-enoyl-[acp] + H2O (R04535, EC 4.2.1.59). Catalysed by 3-hydroxyacyl-[acyl-carrier protein] dehydratase / trans-2-decenoyl-[acyl-carrier protein] isomerase: fabA; 3-hydroxyacyl-[acyl-carrier-protein] dehydratase: fabZ.
(16) trans-Dec-2-enoyl-[acp] <=> Decanoyl-[acp]. Decanoyl-[acp] + NAD+ <=> trans-Dec-2-enoyl-[acp] + NADH + H+ (R04961, EC 1.3.1.9). Catalysed by enoyl-[acyl-carrier protein] reductase I: fabI, CT3_37450. Alternatively: Decanoyl-[acp] + NADP+ <=> trans-Dec-2-enoyl-[acp] + NADPH + H+ (R04962, EC 1.3.1.10). Catalysed by enoyl-[acyl-carrier protein] reductase I: fabI, CT3_37450.
(17) Decanoyl-[acp] + Malonyl-[acyl-carrier protein] => 3-Oxododecanoyl-[acp]. Decanoyl-[acp] + Malonyl-[acyl-carrier protein] <=> 3-Oxododecanoyl-[acp] + CO2 + Acyl-carrier protein (R04963, EC 2.3.1.179, 2.3.1.41). Catalysed by 3-oxoacyl-[acyl-carrier-protein] synthase I: fabB; 3-oxoacyl-[acyl-carrier-protein] synthase II: fabF, fabF2.
(18) 3-Oxododecanoyl-[acp] <=> (3R)-3-Hydroxydodecanoyl-[acyl-carrier protein]. (3R)-3-Hydroxydodecanoyl-[acyl-carrier protein] + NADP+ <=> 3-Oxododecanoyl-[acp] + NADPH + H+ (R04964, EC 1.1.1.100). Catalysed by 3-oxoacyl-[acyl-carrier protein] reductase: CT3_08490, CT3_13720, CT3_17040, CT3_31800, fabG_2.
(19) (3R)-3-Hydroxydodecanoyl-[acyl-carrier protein] <=> trans-Dodec-2-enoyl-[acp]. (3R)-3-Hydroxydodecanoyl-[acyl-carrier protein] <=> trans-Dodec-2-enoyl-[acp] + H2O (R04965, EC 4.2.1.59). Catalysed by 3-hydroxyacyl-[acyl-carrier protein] dehydratase / trans-2-decenoyl-[acyl-carrier protein] isomerase: fabA; 3-hydroxyacyl-[acyl-carrier-protein] dehydratase: fabZ.
(20) trans-Dodec-2-enoyl-[acp] <=> Dodecanoyl-[acyl-carrier protein]. Dodecanoyl-[acyl-carrier protein] + NAD+ <=> trans-Dodec-2-enoyl-[acp] + NADH + H+ (R04724, EC 1.3.1.9). Catalysed by enoyl-[acyl-carrier protein] reductase I: fabI, CT3_37450. Alternatively: Dodecanoyl-[acyl-carrier protein] + NADP+ <=> trans-Dodec-2-enoyl-[acp] + NADPH + H+ (R04725, EC 1.3.1.10). Catalysed by enoyl-[acyl-carrier protein] reductase I: fabI, CT3_37450.
(21) Dodecanoyl-[acyl-carrier protein] + Malonyl-[acyl-carrier protein] => 3-Oxotetradecanoyl-[acp]. Dodecanoyl-[acyl-carrier protein] + Malonyl-[acyl-carrier protein] <=> 3-Oxotetradecanoyl-[acp] + CO2 + Acyl-carrier protein (R04726, EC 2.3.1.179, 2.3.1.41). Catalysed by 3-oxoacyl-[acyl-carrier-protein] synthase I: fabB; 3-oxoacyl-[acyl-carrier-protein] synthase II: fabF, fabF2.
(22) 3-Oxotetradecanoyl-[acp] <=> (3R)-3-Hydroxytetradecanoyl-[acyl-carrier protein]. (3R)-3-Hydroxytetradecanoyl-[acyl-carrier protein] + NADP+ <=> 3-Oxotetradecanoyl-[acp] + NADPH + H+ (R04566, EC 1.1.1.100). Catalysed by 3-oxoacyl-[acyl-carrier protein] reductase: CT3_08490, CT3_13720, CT3_17040, CT3_31800, fabG_2.
(23) (3R)-3-Hydroxytetradecanoyl-[acyl-carrier protein] <=> trans-Tetradec-2-enoyl-[acp]. (3R)-3-Hydroxytetradecanoyl-[acyl-carrier protein] <=> trans-Tetradec-2-enoyl-[acp] + H2O (R04568, EC 4.2.1.59). Catalysed by 3-hydroxyacyl-[acyl-carrier protein] dehydratase / trans-2-decenoyl-[acyl-carrier protein] isomerase: fabA; 3-hydroxyacyl-[acyl-carrier-protein] dehydratase: fabZ.
(24) trans-Tetradec-2-enoyl-[acp] <=> Tetradecanoyl-[acp]. Tetradecanoyl-[acp] + NAD+ <=> trans-Tetradec-2-enoyl-[acp] + NADH + H+ (R04966, EC 1.3.1.9). Catalysed by enoyl-[acyl-carrier protein] reductase I: fabI, CT3_37450. Alternatively: Tetradecanoyl-[acp] + NADP+ <=> trans-Tetradec-2-enoyl-[acp] + NADPH + H+ (R04967, EC 1.3.1.10). Catalysed by enoyl-[acyl-carrier protein] reductase I: fabI, CT3_37450.
(25) Tetradecanoyl-[acp] + Malonyl-[acyl-carrier protein] => 3-Oxohexadecanoyl-[acp]. Tetradecanoyl-[acp] + Malonyl-[acyl-carrier protein] <=> 3-Oxohexadecanoyl-[acp] + CO2 + Acyl-carrier protein (R04968, EC 2.3.1.179, 2.3.1.41). Catalysed by 3-oxoacyl-[acyl-carrier-protein] synthase I: fabB; 3-oxoacyl-[acyl-carrier-protein] synthase II: fabF, fabF2.
(26) 3-Oxohexadecanoyl-[acp] <=> (3R)-3-Hydroxypalmitoyl-[acyl-carrier protein]. (3R)-3-Hydroxypalmitoyl-[acyl-carrier protein] + NADP+ <=> 3-Oxohexadecanoyl-[acp] + NADPH + H+ (R04543, EC 1.1.1.100). Catalysed by 3-oxoacyl-[acyl-carrier protein] reductase: CT3_08490, CT3_13720, CT3_17040, CT3_31800, fabG_2.
(27) (3R)-3-Hydroxypalmitoyl-[acyl-carrier protein] <=> trans-Hexadec-2-enoyl-[acp]. (3R)-3-Hydroxypalmitoyl-[acyl-carrier protein] <=> trans-Hexadec-2-enoyl-[acp] + H2O (R04544, EC 4.2.1.59). Catalysed by 3-hydroxyacyl-[acyl-carrier protein] dehydratase / trans-2-decenoyl-[acyl-carrier protein] isomerase: fabA; 3-hydroxyacyl-[acyl-carrier-protein] dehydratase: fabZ.
(28) trans-Hexadec-2-enoyl-[acp] <=> Hexadecanoyl-[acp]. Hexadecanoyl-[acp] + NAD+ <=> trans-Hexadec-2-enoyl-[acp] + NADH + H+ (R04969, EC 1.3.1.9). Catalysed by enoyl-[acyl-carrier protein] reductase I: fabI, CT3_37450. Alternatively: Hexadecanoyl-[acp] + NADP+ <=> trans-Hexadec-2-enoyl-[acp] + NADPH + H+ (R04970, EC 1.3.1.10). Catalysed by enoyl-[acyl-carrier protein] reductase I: fabI, CT3_37450.

[Fatty acid biosynthesis, initiation (module M00082, complete in this genome)]
(1) Acetyl-CoA <=> Malonyl-CoA. ATP + Acetyl-CoA + HCO3- <=> ADP + Orthophosphate + Malonyl-CoA (R00742, EC 6.4.1.2). Catalysed by acetyl-CoA carboxylase, biotin carboxylase subunit: accC (CT3_35010); acetyl-CoA carboxylase carboxyl transferase subunit alpha: accA (CT3_13030); acetyl-CoA carboxylase carboxyl transferase subunit beta: accD (CT3_33860); acetyl-CoA carboxylase biotin carboxyl carrier protein: accB (CT3_35020); acetyl-CoA/propionyl-CoA/long-chain acyl-CoA carboxylase, biotin carboxylase, biotin carboxyl carrier protein: CT3_05650, CT3_22500.
(2) Malonyl-CoA => Malonyl-[acyl-carrier protein]. Malonyl-CoA + Acyl-carrier protein <=> CoA + Malonyl-[acyl-carrier protein] (R01626, EC 2.3.1.39). Catalysed by [acyl-carrier-protein] S-malonyltransferase: fabD (CT3_34200).
(3) From the substrate of step 1: Acetyl-CoA => Acetyl-[acyl-carrier protein]. Reaction R01624. No gene is listed for this step.
(4) Acetyl-[acyl-carrier protein] + Malonyl-[acyl-carrier protein] => Acetoacetyl-[acp]. Reaction R04355 (fabB, fabF, fabF2), as in step 1 of module M00083.
  Alternative to steps 3-4: Acetyl-CoA + Malonyl-[acyl-carrier protein] => Acetoacetyl-[acp]. Acetyl-CoA + Malonyl-[acyl-carrier protein] <=> Acetoacetyl-[acp] + CoA + CO2 (R10707, EC 2.3.1.180). Catalysed by 3-oxoacyl-[acyl-carrier-protein] synthase III: CT3_23370, fabH (CT3_34210).

[Further reactions]
  Hexadecanoic acid => Palmitoyl-CoA. ATP + Hexadecanoic acid + CoA <=> AMP + Palmitoyl-CoA + Diphosphate (R01280, EC 6.2.1.3). Catalysed by long-chain-fatty-acid---CoA ligase: fadD_1 (CT3_36820), CT3_37720, fadD_2 (CT3_40040).
  Acyl-[acyl-carrier protein] + Malonyl-[acyl-carrier protein] => 3-Oxoacyl-[acyl-carrier protein]. Acyl-[acyl-carrier protein] + Malonyl-[acyl-carrier protein] <=> 3-Oxoacyl-[acyl-carrier protein] + CO2 + Acyl-carrier protein (R02768, EC 2.3.1.179, 2.3.1.41). Catalysed by 3-oxoacyl-[acyl-carrier-protein] synthase I: fabB; 3-oxoacyl-[acyl-carrier-protein] synthase II: fabF, fabF2.
  3-Oxoacyl-[acyl-carrier protein] <=> (3R)-3-Hydroxyacyl-[acyl-carrier protein]. (3R)-3-Hydroxyacyl-[acyl-carrier protein] + NADP+ <=> 3-Oxoacyl-[acyl-carrier protein] + NADPH + H+ (R02767, EC 1.1.1.100). Catalysed by 3-oxoacyl-[acyl-carrier protein] reductase: CT3_08490, CT3_13720, CT3_17040, CT3_31800, fabG_2.
  (3R)-3-Hydroxyacyl-[acyl-carrier protein] <=> trans-2,3-Dehydroacyl-[acyl-carrier protein]. (3R)-3-Hydroxyacyl-[acyl-carrier protein] <=> trans-2,3-Dehydroacyl-[acyl-carrier protein] + H2O (R10208, EC 4.2.1.59). Catalysed by 3-hydroxyacyl-[acyl-carrier protein] dehydratase / trans-2-decenoyl-[acyl-carrier protein] isomerase: fabA; 3-hydroxyacyl-[acyl-carrier-protein] dehydratase: fabZ.
  trans-2,3-Dehydroacyl-[acyl-carrier protein] <=> Acyl-[acyl-carrier protein]. Acyl-[acyl-carrier protein] + NAD+ <=> trans-2,3-Dehydroacyl-[acyl-carrier protein] + NADH + H+ (R01403, EC 1.3.1.9). Catalysed by enoyl-[acyl-carrier protein] reductase I: fabI, CT3_37450.
  trans-2,3-Dehydroacyl-[acyl-carrier protein] <=> Acyl-[acyl-carrier protein]. Acyl-[acyl-carrier protein] + NADP+ <=> trans-2,3-Dehydroacyl-[acyl-carrier protein] + NADPH + H+ (R01404, EC 1.3.1.10). Catalysed by enoyl-[acyl-carrier protein] reductase I: fabI, CT3_37450.
  Hexadecanoyl-[acp] + Malonyl-[acyl-carrier protein] => 3-Oxostearoyl-[acp]. Hexadecanoyl-[acp] + Malonyl-[acyl-carrier protein] <=> 3-Oxostearoyl-[acp] + Acyl-carrier protein + CO2 (R07762, EC 2.3.1.179, 2.3.1.41). Catalysed by 3-oxoacyl-[acyl-carrier-protein] synthase I: fabB; 3-oxoacyl-[acyl-carrier-protein] synthase II: fabF, fabF2.
  3-Oxostearoyl-[acp] <=> (3R)-3-Hydroxyoctadecanoyl-[acyl-carrier protein]. 3-Oxostearoyl-[acp] + NADPH + H+ <=> (3R)-3-Hydroxyoctadecanoyl-[acyl-carrier protein] + NADP+ (R07763, EC 1.1.1.100). Catalysed by 3-oxoacyl-[acyl-carrier protein] reductase: CT3_08490, CT3_13720, CT3_17040, CT3_31800, fabG_2.
  (3R)-3-Hydroxyoctadecanoyl-[acyl-carrier protein] <=> (2E)-Octadecenoyl-[acp]. (3R)-3-Hydroxyoctadecanoyl-[acyl-carrier protein] <=> (2E)-Octadecenoyl-[acp] + H2O (R07764, EC 2.3.1.-, 4.2.1.-). Catalysed by 3-hydroxyacyl-[acyl-carrier-protein] dehydratase: fabZ.
  (2E)-Octadecenoyl-[acp] <=> Octadecanoyl-[acyl-carrier protein]. (2E)-Octadecenoyl-[acp] + NADH + H+ <=> Octadecanoyl-[acyl-carrier protein] + NAD+ (R07765, EC 1.3.1.9). Catalysed by enoyl-[acyl-carrier protein] reductase I: fabI, CT3_37450.
  trans-Dec-2-enoyl-[acp] <=> cis-Dec-3-enoyl-[acp] (R07639, EC 5.3.3.14). Catalysed by 3-hydroxyacyl-[acyl-carrier protein] dehydratase / trans-2-decenoyl-[acyl-carrier protein] isomerase: fabA.
  Long-chain fatty acid => Long-chain acyl-CoA. ATP + Long-chain fatty acid + CoA <=> AMP + Diphosphate + Long-chain acyl-CoA (R00390, EC 6.2.1.3). Catalysed by long-chain-fatty-acid---CoA ligase: fadD_1, CT3_37720, fadD_2.

[Compounds on the reference map, across all species]
Acetyl-CoA; Malonyl-CoA; Palmitoyl-CoA; Acyl-[acyl-carrier protein]; Acyl-carrier protein; Hexadecanoic acid; Malonate; Long-chain fatty acid; 3-Oxoacyl-[acyl-carrier protein]; trans-2,3-Dehydroacyl-[acyl-carrier protein]; (9Z)-Octadecenoic acid; Oleoyl-[acyl-carrier protein]; Malonyl-[acyl-carrier protein]; (3R)-3-Hydroxyacyl-[acyl-carrier protein]; Octadecanoic acid; Decanoic acid; Dodecanoic acid; Long-chain acyl-CoA; Acetyl-[acyl-carrier protein]; Octadecanoyl-[acyl-carrier protein]; cis-Dec-3-enoyl-[acp]; But-2-enoyl-[acyl-carrier protein]; (3R)-3-Hydroxybutanoyl-[acyl-carrier protein]; (3R)-3-Hydroxydecanoyl-[acyl-carrier protein]; (3R)-3-Hydroxyoctanoyl-[acyl-carrier protein]; (3R)-3-Hydroxypalmitoyl-[acyl-carrier protein]; (3R)-3-Hydroxytetradecanoyl-[acyl-carrier protein]; Dodecanoyl-[acyl-carrier protein]; Acetoacetyl-[acp]; Butyryl-[acp]; 3-Oxohexanoyl-[acp]; (3R)-3-Hydroxyhexanoyl-[acyl-carrier protein]; trans-Hex-2-enoyl-[acp]; Hexanoyl-[acp]; 3-Oxooctanoyl-[acp]; trans-Oct-2-enoyl-[acp]; Octanoyl-[acp]; 3-Oxodecanoyl-[acp]; trans-Dec-2-enoyl-[acp]; Decanoyl-[acp]; 3-Oxododecanoyl-[acp]; (3R)-3-Hydroxydodecanoyl-[acyl-carrier protein]; trans-Dodec-2-enoyl-[acp]; 3-Oxotetradecanoyl-[acp]; trans-Tetradec-2-enoyl-[acp]; Tetradecanoyl-[acp]; 3-Oxohexadecanoyl-[acp]; trans-Hexadec-2-enoyl-[acp]; Hexadecanoyl-[acp]; Octanoic acid; Tetradecanoic acid; (9Z)-Hexadecenoic acid; 3-Oxostearoyl-[acp]; (3R)-3-Hydroxyoctadecanoyl-[acyl-carrier protein]; (2E)-Octadecenoyl-[acp]; Hexadecenoyl-[acyl-carrier protein]; Long-chain acyl-[acyl-carrier protein]; n-7 Unsaturated acyl-[acyl-carrier protein]

[Modules complete in this genome]
  beta-Oxidation, acyl-CoA synthesis (M00086)
  Fatty acid biosynthesis, initiation (M00082)
  Fatty acid biosynthesis, elongation (M00083)

[Related pathways]
  Citrate cycle (TCA cycle); Fatty acid degradation; Mycolic acid biosynthesis; beta-Alanine metabolism; Glycerolipid metabolism; Glycerophospholipid metabolism; Pyruvate metabolism; Lipoic acid metabolism
